A KEGG organism pathway
Organism: Halarcobacter anaerophilus (Prokaryotes > Bacteria > Campylobacterota > Halarcobacter)
Genes are placed on KEGG's reference pathway by orthology. The organism may not use every step.

## Reaction sequence 1 (genes listed for only part of it)
1) 3-Phospho-D-glycerate => 3-Phosphonooxypyruvate. 3-Phospho-D-glycerate + NAD+ <=> 3-Phosphonooxypyruvate + NADH + H+ (R01513, EC 1.1.1.95). Catalysed by D-3-phosphoglycerate dehydrogenase / 2-oxoglutarate reductase: serA (AANAER_0435).
2) 3-Phosphonooxypyruvate => O-Phospho-L-serine. Reaction R04173. No gene is listed for this step.
3) O-Phospho-L-serine => L-Serine. O-Phospho-L-serine + H2O <=> L-Serine + Orthophosphate (R00582, EC 3.1.3.3). Catalysed by phosphoserine phosphatase: serB (AANAER_2662).

## Reaction sequence 2 (genes listed for only part of it)
1) Formaldehyde => Glycerone. Reaction R01440. No gene is listed for this step.
2) Glycerone => Glycerone phosphate. Reaction R01011. No gene is listed for this step.
3) Glycerone phosphate <=> D-Fructose 1,6-bisphosphate. D-Fructose 1,6-bisphosphate <=> Glycerone phosphate + D-Glyceraldehyde 3-phosphate (R01068, EC 4.1.2.13). Catalysed by fructose-bisphosphate aldolase, class II: fbaA (AANAER_0551).
4) D-Fructose 1,6-bisphosphate => D-Fructose 6-phosphate. D-Fructose 1,6-bisphosphate + H2O <=> D-Fructose 6-phosphate + Orthophosphate (R00762, EC 3.1.3.11). Catalysed by fructose-1,6-bisphosphatase I: fbp (AANAER_1547), fbp2 (AANAER_2712).

## Further reactions
  Glycine => L-Serine. 5,10-Methylenetetrahydrofolate + Glycine + H2O <=> Tetrahydrofolate + L-Serine (R00945, EC 2.1.2.1). Catalysed by glycine hydroxymethyltransferase: glyA1 (AANAER_0747), glyA2 (AANAER_0879).
  D-Glycerate => 2-Phospho-D-glycerate. D-Glycerate + ATP <=> 2-Phospho-D-glycerate + ADP (R08572, EC 2.7.1.165). Catalysed by glycerate 2-kinase: gckA (AANAER_2355).
  2-Phospho-D-glycerate <=> Phosphoenolpyruvate. 2-Phospho-D-glycerate <=> Phosphoenolpyruvate + H2O (R00658, EC 4.2.1.11). Catalysed by enolase 1/2/3: eno (AANAER_2801).
  Oxaloacetate => (S)-Malate. (S)-Malate + NAD+ <=> Oxaloacetate + NADH + H+ (R00342, EC 1.1.1.37). Catalysed by malate dehydrogenase: mdh1 (AANAER_1253), mdh2 (AANAER_1735).
  Acetate <=> Acetyl phosphate. ATP + Acetate <=> ADP + Acetyl phosphate (R00315, EC 2.7.2.1). Catalysed by acetate kinase: ackA1 (AANAER_0687), ackA2 (AANAER_0689), ackA3 (AANAER_0693).
  Acetyl phosphate <=> Acetyl-CoA. Acetyl-CoA + Orthophosphate <=> CoA + Acetyl phosphate (R00230, EC 2.3.1.8). Catalysed by phosphate acetyltransferase: pta1 (AANAER_0688), pta2 (AANAER_0690).
  Acetate <=> Acetyl-CoA. ATP + Acetate + CoA <=> AMP + Diphosphate + Acetyl-CoA (R00235, EC 6.2.1.1). Catalysed by acetyl-CoA synthetase: AANAER_1376.
  (2R)-3-Sulfolactate => 3-Sulfopyruvate. (2R)-3-Sulfolactate + NAD+ <=> 3-Sulfopyruvate + NADH + H+ (R07136, EC 1.1.1.37). Catalysed by malate dehydrogenase: mdh1, mdh2.
  D-Fructose 6-phosphate => D-Fructose 1,6-bisphosphate. ATP + D-Fructose 6-phosphate <=> ADP + D-Fructose 1,6-bisphosphate (R00756, EC 2.7.1.11). Catalysed by 6-phosphofructokinase 1: pfk (AANAER_2721).
  L-Serine => 5,10-Methylenetetrahydromethanopterin. L-Serine + 5,6,7,8-Tetrahydromethanopterin <=> 5,10-Methylenetetrahydromethanopterin + Glycine + H2O (R09099, EC 2.1.2.1). Catalysed by glycine hydroxymethyltransferase: glyA1, glyA2.
  2-Phospho-D-glycerate <=> 3-Phospho-D-glycerate (R01518, EC 5.4.2.12). Catalysed by 2,3-bisphosphoglycerate-independent phosphoglycerate mutase: pgm (AANAER_2502).
  Formate => CO2. Formate + NAD+ <=> H+ + CO2 + NADH (R00519, EC 1.17.1.9). Catalysed by formate dehydrogenase major subunit: fdhFc (AANAER_1967), fdhPc (AANAER_2618); formate dehydrogenase iron-sulfur subunit: fdhGI (AANAER_1966); formate dehydrogenase subunit gamma: fdhC (AANAER_1965).
  Acetyl-CoA => Pyruvate. 2 Reduced ferredoxin + Acetyl-CoA + CO2 + 2 H+ <=> 2 Oxidized ferredoxin + Pyruvate + CoA (R01196, EC 1.2.7.1). Catalysed by pyruvate ferredoxin oxidoreductase alpha subunit: porA (AANAER_0265); pyruvate ferredoxin oxidoreductase beta subunit: porB (AANAER_0264); pyruvate ferredoxin oxidoreductase delta subunit: porD (AANAER_0266); pyruvate ferredoxin oxidoreductase gamma subunit: porG (AANAER_0267).
  Pyruvate => Phosphoenolpyruvate. ATP + Pyruvate + H2O <=> AMP + Phosphoenolpyruvate + Orthophosphate (R00199, EC 2.7.9.2). Catalysed by pyruvate, water dikinase: ppsA (AANAER_0332).
  Methylamine => Formaldehyde. Methylamine + H2O + 2 Amicyanin <=> Formaldehyde + Ammonia + 2 Reduced amicyanin + 2 H+ (R00606, EC 1.4.9.1). Catalysed by quinohemoprotein amine dehydrogenase: AANAER_1824.
  Trimethylamine N-oxide => Trimethylamine. Trimethylamine + 2 Ferricytochrome c + H2O <=> Trimethylamine N-oxide + 2 Ferrocytochrome c + 2 H+ (R02560, EC 1.7.2.3). Catalysed by trimethylamine-N-oxide reductase (cytochrome c): AANAER_1808.

This pathway is Methane metabolism - Halarcobacter anaerophilus.
KEGG pathway aana00680
Class: Metabolism > Energy metabolism
